Organism: Spirodela polyrhiza
Source: MapMan bin assignment (PLAZA 5.0)

Genes assigned to this bin (5):
Spipo7G0015100 Spipo2G0083000 Spipo16G0010500 Spipo2G0082900 Spipo3G0028300

MapMan bin: Cell wall organisation > cellulose > cellulose-hemicellulose network assembly > regulatory protein (COB)
Identifier: 21.1.2.2
Parent bin: Cell wall organisation > cellulose > cellulose-hemicellulose network assembly
